Lysobacter soli XL170

Carbohydrate-active enzymes of this genome, by CAZy family (locus or protein name [GenBank protein]).
Taxonomy ID: 453783
Lineage: cellular organisms; Bacteria; Pseudomonadati; Pseudomonadota; Gammaproteobacteria; Lysobacterales; Lysobacteraceae; Lysobacter
Glycoside Hydrolases (GH) in 42 proteins; GlycosylTransferases (GT) in 42 proteins; Polysaccharide Lyases (PL) in 2 proteins; Carbohydrate Esterases (CE) in 7 proteins; Carbohydrate-Binding Modules (CBM) in 10 proteins

GH2 (1): GOY17_02775 [QGW63932.1]
GH3 (5): GOY17_15325 [QGW66163.1]; GOY17_12490 (NagZ) [QGW65656.1]; GOY17_02755 [QGW63929.1]; GOY17_08890 [QGW65019.1]; GOY17_00610 [QGW63554.1]
GH5 (1): GOY17_09875 [QGW65196.1]
GH5+CBM6 (1): GOY17_08920 [QGW65024.1]
GH10 (2): GOY17_02770 [QGW63931.1]; GOY17_02790 [QGW63935.1]
GH13 (2): GOY17_17510 [QGW66535.1]; GOY17_17495 [QGW66533.1]
GH15 (1): GOY17_04035 [QGW64159.1]
GH18 (1): GOY17_11775 [QGW65534.1]
GH20 (1): GOY17_00800 [QGW63590.1]
GH23 (4): GOY17_14175 [QGW65952.1]; GOY17_17590 [QGW66548.1]; GOY17_02980 [QGW63972.1]; GOY17_14180 [QGW66989.1]
GH23+CBM50 (1): GOY17_06980 [QGW64683.1]
GH31 (1): GOY17_06005 [QGW64513.1]
GH37 (1): GOY17_02200 (TreA) [QGW63833.1]
GH43 (3): GOY17_09860 [QGW65193.1]; GOY17_02810 [QGW63938.1]; GOY17_16840 [QGW67041.1]
GH43+CBM91 (1): GOY17_02750 [QGW66790.1]
GH47 (1): GOY17_01555 [QGW63720.1]
GH67 (1): GOY17_02735 [QGW66789.1]
GH73 (1): GOY17_15420 (FlgJ) [QGW66179.1]
GH92 (1): GOY17_01575 [QGW63724.1]
GH93 (1): GOY17_09920 [QGW65205.1]
GH93+CBM35 (1): GOY17_09885 [QGW65198.1]
GH103 (1): GOY17_02255 (MltB) [QGW63843.1]
GH115 (1): GOY17_02785 [QGW63934.1]
GH144 (1): GOY17_07560 [QGW64781.1]
GH176 (2): GOY17_13340 [QGW65806.1]; GOY17_09000 [QGW65037.1]
GH186 (1): GOY17_12925 [QGW65725.1]
GHnc (2): GOY17_02260 [QGW63844.1]; GOY17_12595 (MltG) [QGW66969.1]
GT2 (13): GOY17_11640 [QGW65509.1]; GOY17_14955 [QGW66096.1]; GOY17_10865 (PgaC) [QGW65372.1]; GOY17_03730 [QGW66808.1]; GOY17_03485 [QGW64062.1]; GOY17_01175 [QGW63656.1]; GOY17_01500 [QGW63710.1]; GOY17_03500 [QGW64065.1]; GOY17_01495 [QGW63709.1]; GOY17_00950 [QGW63615.1]; GOY17_09210 [QGW65074.1]; GOY17_12920 (MdoH) [QGW66973.1]; GOY17_04810 [QGW66825.1]
GT2+GTnc (1): GOY17_04300 [QGW64205.1]
GT4 (9): GOY17_12930 [QGW65726.1]; GOY17_13335 [QGW65805.1]; GOY17_16350 [QGW66334.1]; GOY17_10215 [QGW65261.1]; GOY17_06695 [QGW64633.1]; GOY17_06725 [QGW64638.1]; GOY17_06720 [QGW64637.1]; GOY17_06250 [QGW66845.1]; GOY17_11625 [QGW66947.1]
GT9 (2): GOY17_12745 [QGW65700.1]; GOY17_07675 [QGW64801.1]
GT19 (1): GOY17_06040 (LpxB) [QGW64520.1]
GT20 (1): GOY17_04030 (OtsA) [QGW64158.1]
GT28 (1): GOY17_03890 (MurG) [QGW64133.1]
GT30 (1): GOY17_16335 [QGW66332.1]
GT41 (1): GOY17_04825 [QGW64298.1]
GT51 (4): GOY17_15885 [QGW66257.1]; GOY17_04305 (MrcB) [QGW64206.1]; GOY17_14960 (MtgA) [QGW67001.1]; GOY17_07685 (PbpC) [QGW66876.1]
GT119 (2): GOY17_03885 (FtsW) [QGW64132.1]; GOY17_02250 (RodA) [QGW63842.1]
GT121 (2): GOY17_16345 [QGW66333.1]; GOY17_06715 [QGW64636.1]
GTnc (1): GOY17_03725 [QGW66807.1]
PL1 (2): GOY17_01975 [QGW63792.1]; GOY17_01960 [QGW63790.1]
CE4+GHnc (1): GOY17_10860 (PgaB) [QGW65371.1]
CE8 (1): GOY17_01970 [QGW66776.1]
CE9 (1): GOY17_00865 (NagA) [QGW63600.1]
CE11 (1): GOY17_03920 [QGW64137.1]
CE12 (1): GOY17_01965 [QGW63791.1]
CE20 (1): GOY17_02740 [QGW63927.1]
CEnc+GT2+GT2+GTnc (1): GOY17_03445 [QGW64056.1]
CBM5+GH18 (1): GOY17_14870 [QGW67000.1]
CBM32 (1): GOY17_07580 [QGW64783.1]
CBM50 (4): GOY17_01470 [QGW66764.1]; GOY17_18440 [QGW66694.1]; GOY17_05650 [QGW64447.1]; GOY17_02705 [QGW63921.1]